One subsystem of 9749 (GEMsforTrophicLevels), a genome-scale metabolic model of Delphinapterus leucas: 4147 reactions and 582 genes (part 12 of 20).

2070. HMR_8007
   (24R)-24,25-dihydroxycalciol [cytosol] -> (24R)-24,25-dihydroxycalciol [extracellular]

2071. HMR_8001
   24R,25-dihyoxyvitamin D2 [mitochondria] -> 24R,25-dihyoxyvitamin D2 [cytosol]

2072. HMR_8002
   24R,25-dihyoxyvitamin D2 [cytosol] -> 24R,25-dihyoxyvitamin D2 [extracellular]

2073. HMR_8009
   calcidiol [cytosol] <-> calcidiol [mitochondria]

2074. HMR_8089
   L-3-amino-isobutanoate [mitochondria] -> L-3-amino-isobutanoate [cytosol]
   Genes: ABAT

2075. HMR_8090
   L-3-amino-isobutanoate [cytosol] -> L-3-amino-isobutanoate [extracellular]

2076. 3-Amino-Isobutyrate Transport, Sodium Symport
   L-3-amino-isobutanoate [extracellular] + 2 Na+ [extracellular] <-> L-3-amino-isobutanoate [cytosol] + 2 Na+ [cytosol]
   Evidence: PMID 21501141, 15058382, 18195088

2077. 3-Amino-Isobutyrate Transport, Proton Symport
   H+ [extracellular] + L-3-amino-isobutanoate [extracellular] <-> H+ [cytosol] + L-3-amino-isobutanoate [cytosol]
   Evidence: PMID 21501141, 15058382, 18195088

2078. HMR_8120
   pentaglutamyl-folate(THF) [mitochondria] -> pentaglutamyl-folate(THF) [cytosol]

2079. HMR_8119
   pentaglutamyl-folate(THF) [cytosol] -> pentaglutamyl-folate(THF) [lysosome]

2080. HMR_8122
   hexaglutamyl-folate(DHF) [mitochondria] -> hexaglutamyl-folate(DHF) [cytosol]

2081. HMR_8121
   hexaglutamyl-folate(DHF) [cytosol] -> hexaglutamyl-folate(DHF) [lysosome]

2082. HMR_8124
   hexaglutamyl-folate(THF) [mitochondria] -> hexaglutamyl-folate(THF) [cytosol]

2083. HMR_8123
   hexaglutamyl-folate(THF) [cytosol] -> hexaglutamyl-folate(THF) [lysosome]

2084. HMR_8126
   heptaglutamyl-folate(DHF) [mitochondria] -> heptaglutamyl-folate(DHF) [cytosol]

2085. HMR_8125
   heptaglutamyl-folate(DHF) [cytosol] -> heptaglutamyl-folate(DHF) [lysosome]

2086. HMR_8128
   heptaglutamyl-folate(THF) [mitochondria] -> heptaglutamyl-folate(THF) [cytosol]

2087. HMR_8127
   heptaglutamyl-folate(THF) [cytosol] -> heptaglutamyl-folate(THF) [lysosome]

2088. HMR_8356
   acetaldehyde [cytosol] <-> acetaldehyde [mitochondria]

2089. HMR_8411
   O2- [cytosol] <-> O2- [mitochondria]

2090. HMR 8505
   lactaldehyde [cytosol] <-> lactaldehyde [mitochondria]

2091. HMR 8510
   (R)-S-lactoylglutathione [cytosol] <-> (R)-S-lactoylglutathione [mitochondria]

2092. HMR_8562
   indole-3-acetaldehyde [cytosol] <-> indole-3-acetaldehyde [mitochondria]

2093. HMR_8614
   cob(II)alamin [cytosol] -> cob(II)alamin [mitochondria]
   Genes: MMAA

2094. HMR_8627
   N-acetyl-L-aspartate [mitochondria] -> N-acetyl-L-aspartate [cytosol]

2095. Transport of N-Acetyl-L-Aspartate
   3 Na+ [cytosol] + N-acetyl-L-aspartate [cytosol] <-> 3 Na+ [extracellular] + N-acetyl-L-aspartate [extracellular]
   Evidence: PMID 15836629

2096. HMR_8655
   calcitroic acid [mitochondria] -> calcitroic acid [cytosol]

2097. HMR_8656
   calcitroic acid [cytosol] -> calcitroic acid [extracellular]

2098. HMR_8680
   corticosterone [cytosol] <-> corticosterone [mitochondria]

2099. HMR 8776
   hydroxypyruvate [cytosol] <-> hydroxypyruvate [mitochondria]

2100. HMR_8785
   imidazole-4-acetaldehyde [cytosol] <-> imidazole-4-acetaldehyde [mitochondria]

2101. HMR_8848
   thiocyanate [mitochondria] -> thiocyanate [cytosol]

2102. HMR_6514
   thiocyanate [cytosol] <-> thiocyanate [extracellular]

2103. HMR 9174
   itaconate [cytosol] <-> itaconate [mitochondria]

2104. HMR_9194
   agmatine [cytosol] <-> agmatine [mitochondria]

2105. HMR_9675
   glycolate [mitochondria] <-> glycolate [cytosol]

2106. HMR_7705
   glycolate [cytosol] -> glycolate [peroxisome]

2107. Diffusion of Glycolate
   glycolate [cytosol] <-> glycolate [extracellular]

2108. HMR_9676
   indoleacetate [mitochondria] <-> indoleacetate [cytosol]

2109. Transport of Indole-3-Acetate
   indoleacetate [cytosol] <-> indoleacetate [extracellular]

2110. HMR_9677
   L-1-pyrroline-3-hydroxy-5-carboxylate [mitochondria] <-> L-1-pyrroline-3-hydroxy-5-carboxylate [cytosol]

2111. HMR_0707
   GO3P [peroxisome] -> GO3P [cytosol]
   Evidence: PMID 11275267

2112. HMR 1135
   20-COOH-LTB4 [cytosol] <-> 20-COOH-LTB4 [peroxisome]

2113. HMR_1144
   5-oxo-6-trans-LTB4 [cytosol] <-> 5-oxo-6-trans-LTB4 [peroxisome]

2114. HMR_1172
   3-oxo-10(R)-hydroxy-octadeca-(6E,8E,12Z)-trienoate [cytosol] <-> 3-oxo-10(R)-hydroxy-octadeca-(6E,8E,12Z)-trienoate [peroxisome]

2115. HMR_1188
   5-oxo-(6E)-12-epi-LTB4 [cytosol] <-> 5-oxo-(6E)-12-epi-LTB4 [peroxisome]

2116. HMR_1214
   3-oxo-10(S)-hydroxy-octadeca-(6E,8E,12Z)-trienoate [cytosol] <-> 3-oxo-10(S)-hydroxy-octadeca-(6E,8E,12Z)-trienoate [peroxisome]

2117. HMR 1242
   20-COOH-10,11-dihydro-LTB4 [cytosol] <-> 20-COOH-10,11-dihydro-LTB4 [peroxisome]

2118. HMR_1268
   10,11-dihydro-LTB4-CoA [cytosol] -> 10,11-dihydro-LTB4-CoA [peroxisome]

2119. HMR 1283
   10,11-dihydro-12-epi-LTB4 [cytosol] <-> 10,11-dihydro-12-epi-LTB4 [peroxisome]

2120. HMR_1443
   (R)-mevalonate [cytosol] <-> (R)-mevalonate [peroxisome]
   Genes: ENSDLEG00000015270
   Evidence: PMID 17180682

2121. HMR_2067
   estrone-2,3-quinone [cytosol] <-> estrone-2,3-quinone [peroxisome]

2122. HMR_2082
   estrone-3,4-quinone [cytosol] <-> estrone-3,4-quinone [peroxisome]

2123. HMR_2093
   17beta-estradiol-3,4-quinone [cytosol] <-> 17beta-estradiol-3,4-quinone [peroxisome]

2124. HMR_2104
   17beta-estradiol-2,3-quinone [cytosol] <-> 17beta-estradiol-2,3-quinone [peroxisome]

2125. HMR_2407
   (6Z,9Z,12Z,15Z,18Z)-tetracosapentaenoyl-CoA [cytosol] <-> (6Z,9Z,12Z,15Z,18Z)-tetracosapentaenoyl-CoA [peroxisome]
   Genes: ABCD1

2126. HMR_2509
   (6Z,9Z,12Z,15Z,18Z,21Z)-tetracosahexaenoyl-CoA [cytosol] <-> (6Z,9Z,12Z,15Z,18Z,21Z)-tetracosahexaenoyl-CoA [peroxisome]
   Genes: ABCD1

2127. HMR_2547
   5-oxo-EPE [cytosol] <-> 5-oxo-EPE [peroxisome]

2128. HMR_3008
   ATP [cytosol] + H2O [cytosol] + propanoyl-CoA [cytosol] -> ADP [cytosol] + H+ [cytosol] + Pi [cytosol] + propanoyl-CoA [peroxisome]
   Genes: DUSP9 or PNCK or SLC6A8 or BCAP31 or ABCD1 or PLXNB3 or SRPK3 or IDH3G or SSR4 or PDZD4 or L1CAM
   Evidence: PMID 18619829

2129. HMR_5362
   propanoyl-CoA [cytosol] <-> propanoyl-CoA [peroxisome]

2130. HMR_3017
   (13Z)-eicosenoyl-CoA [cytosol] + ATP [cytosol] + H2O [cytosol] -> (13Z)-eicosenoyl-CoA [peroxisome] + ADP [cytosol] + H+ [cytosol] + Pi [cytosol]
   Genes: DUSP9 or PNCK or SLC6A8 or BCAP31 or ABCD1 or PLXNB3 or SRPK3 or IDH3G or SSR4 or PDZD4 or L1CAM
   Evidence: PMID 18619829

2131. HMR 3018
   tricosanoyl-CoA [cytosol] <-> tricosanoyl-CoA [peroxisome]
   Genes: ABCD1

2132. HMR_3020
   (15Z)-tetracosenoyl-CoA [cytosol] -> (15Z)-tetracosenoyl-CoA [peroxisome]
   Genes: ABCD1

2133. HMR 3021
   12,15,18,21-tetracosatetraenoyl-CoA [cytosol] <-> 12,15,18,21-tetracosatetraenoyl-CoA [peroxisome]
   Genes: ABCD1

2134. HMR_3022
   hexacosanoyl-CoA [cytosol] <-> hexacosanoyl-CoA [peroxisome]
   Genes: ABCD1
   Evidence: PMID 18757502

2135. HMR 3023
   hexacosenoyl-CoA [cytosol] -> hexacosenoyl-CoA [peroxisome]
   Genes: ABCD1

2136. HMR_3024
   (9Z,12Z,15Z,18Z,21Z)-tetracosapentaenoyl-CoA [cytosol] <-> (9Z,12Z,15Z,18Z,21Z)-tetracosapentaenoyl-CoA [peroxisome]
   Genes: ABCD1

2137. HMR_3025
   (9Z,12Z,15Z,18Z)-tetracosatetraenoyl-CoA [cytosol] <-> (9Z,12Z,15Z,18Z)-tetracosatetraenoyl-CoA [peroxisome]
   Genes: ABCD1

2138. HMR_3473
   AMP [peroxisome] + ATP [cytosol] -> AMP [cytosol] + ATP [peroxisome]
   Genes: SLC25A17
   Evidence: PMID 16756494, 9874197, 12445829, 14598172, 18406340, 9759482

2139. HMR_3947
   H2O2 [cytosol] <-> H2O2 [peroxisome]

2140. HMR_4469
   hydroxypyruvate [cytosol] <-> hydroxypyruvate [peroxisome]

2141. HMR_4890
   H2O [cytosol] <-> H2O [peroxisome]
   Evidence: PMID 3888072, 4684694

2142. HMR_4900
   O2 [cytosol] <-> O2 [peroxisome]

2143. HMR_4908
   ADP [cytosol] + ATP [peroxisome] <-> ADP [peroxisome] + ATP [cytosol]
   Genes: ENSDLEG00000003681 or NME5 or NME4 or NME3 or ENSDLEG00000007699 or AK9 or NME6 or NME7
   Evidence: PMID 1459, 18406340, 8132483, 14598172

2144. HMR_4915
   CoA [cytosol] <-> CoA [peroxisome]
   Evidence: PMID 14598172

2145. HMR_4924
   CO2 [cytosol] <-> CO2 [peroxisome]
   Evidence: PMID 3888072, 911815

2146. HMR_4945
   formyl-CoA [cytosol] <-> formyl-CoA [peroxisome]
   Evidence: PMID 11300510, 16171773, 18288723, 3768436, 911815

2147. HMR_5344
   H+ [cytosol] + Pi [cytosol] <-> H+ [peroxisome] + Pi [peroxisome]
   Evidence: PMID 8691743

2148. HMR_5346
   PPi [cytosol] <-> PPi [peroxisome]
   Evidence: PMID 3031070, 6253473

2149. HMR_5453
   Na+ [cytosol] <-> Na+ [peroxisome]

2150. HMR_6937
   spermidine [cytosol] <-> spermidine [peroxisome]

2151. HMR_7590
   acylglycerone-phosphate [cytosol] <-> acylglycerone-phosphate [peroxisome]

2152. HMR_7596
   alkyl-glycerone-3-phosphate [cytosol] <-> alkyl-glycerone-3-phosphate [peroxisome]

2153. HMR_7707
   glyoxalate [cytosol] <-> glyoxalate [peroxisome]

2154. HMR_7771
   NAD+ [peroxisome] -> NAD+ [cytosol]

2155. HMR_7775
   NADH [cytosol] -> NADH [peroxisome]

2156. HMR_7777
   NADP+ [peroxisome] -> NADP+ [cytosol]

2157. HMR_7779
   NADPH [cytosol] -> NADPH [peroxisome]

2158. HMR_7782
   ADP [cytosol] <-> ADP [peroxisome]

2159. HMR_7783
   AMP [cytosol] <-> AMP [peroxisome]

2160. HMR_7785
   ATP [cytosol] <-> ATP [peroxisome]

2161. HMR_7788
   FADH2 [cytosol] <-> FADH2 [peroxisome]

2162. HMR_7790
   FAD [cytosol] <-> FAD [peroxisome]

2163. HMR_8020
   1-piperideine-6-carboxylate [cytosol] <-> 1-piperideine-6-carboxylate [peroxisome]

2164. HMR_8359
   acetaldehyde [cytosol] <-> acetaldehyde [peroxisome]

2165. HMR_8414
   O2- [cytosol] <-> O2- [peroxisome]

2166. HMR_8756
   ethanol [cytosol] <-> ethanol [peroxisome]

2167. HMR_8860
   urate [peroxisome] -> urate [cytosol]

2168. HMR_5446
   ATP [cytosol] + H2O [cytosol] + urate [cytosol] -> ADP [cytosol] + H+ [cytosol] + Pi [cytosol] + urate [extracellular]
   Genes: ABCC4
   Evidence: PMID 16586096

2169. HMR_9198
   urate [extracellular] -> urate [cytosol]
   Genes: SLC2A9

2170. HMR_8926
   NH3 [cytosol] <-> NH3 [peroxisome]

2171. HMR_9181
   D-arginine [cytosol] <-> D-arginine [peroxisome]

2172. Oxaloacetate transport, glycosomal
   OAA [peroxisome] <-> OAA [cytosol]

2173. Transport of Oxaloacetate, Proton Symport, EC 5.3.2.2
   H+ [cytosol] + OAA [cytosol] <-> H+ [extracellular] + OAA [extracellular]
   Evidence: PMID 10722937

2174. HMR_9017
   NADPH [cytosol] -> NADPH [nucleus]

2175. HMR_1090
   acetyl-CoA [cytosol] <-> acetyl-CoA [nucleus]

2176. HMR 1095
   H+ [cytosol] <-> H+ [nucleus]

2177. HMR_4274
   deamido-NAD [cytosol] <-> deamido-NAD [nucleus]

2178. HMR_4277
   NH3 [cytosol] <-> NH3 [nucleus]

2179. HMR_4535
   CMP-N-acetylneuraminate [cytosol] <-> CMP-N-acetylneuraminate [nucleus]
   Genes: SLC35A1

2180. HMR_4538
   4alpha-hydroxytetrahydrobiopterin [cytosol] <-> 4alpha-hydroxytetrahydrobiopterin [nucleus]

2181. HMR_4893
   H2O [cytosol] <-> H2O [nucleus]

2182. HMR_4904
   O2 [cytosol] <-> O2 [nucleus]

2183. HMR_4916
   CoA [cytosol] <-> CoA [nucleus]
   Evidence: PMID 14598172

2184. HMR_5422
   PPi [cytosol] <-> PPi [nucleus]

2185. HMR_5423
   CTP [cytosol] <-> CTP [nucleus]

2186. HMR 6617
   thioredoxin [cytosol] <-> thioredoxin [nucleus]

2187. HMR 6619
   oxidized thioredoxin [cytosol] <-> oxidized thioredoxin [nucleus]

2188. HMR_7653
   5-pp-inspP5 [cytosol] <-> 5-pp-inspP5 [nucleus]

2189. HMR_7664
   biocytin [cytosol] <-> biocytin [nucleus]

2190. HMR_7712
   AMP [cytosol] <-> AMP [nucleus]

2191. HMR_7763
   H2O2 [cytosol] <-> H2O2 [nucleus]

2192. HMR_7764
   Pi [cytosol] <-> Pi [nucleus]

2193. HMR_7765
   SAM [cytosol] <-> SAM [nucleus]

2194. HMR_7767
   SAH [cytosol] <-> SAH [nucleus]

2195. HMR_7773
   NAD+ [cytosol] <-> NAD+ [nucleus]

2196. HMR_7786
   ATP [cytosol] <-> ATP [nucleus]

2197. HMR_7792
   GTP [cytosol] <-> GTP [nucleus]

2198. HMR_7795
   ITP [cytosol] <-> ITP [nucleus]

2199. HMR_7796
   UTP [cytosol] <-> UTP [nucleus]
   Genes: (NUP107 and NUP160 and NUP98 and NUP133 and NUP43 and NUP85 and NUP37) or NUP153 or NUP62 or NUP214 or LENG9 or LOC111187540 or NUP210L or NUP93 or NUP188 or ENSDLEG00000009328 or ENSDLEG00000009821 or NUP155 or NUP35 or NUP58 or NUP54 or NUP50 or NUP88 or NUP205

2200. HMR_7855
   dITP [cytosol] <-> dITP [nucleus]

2201. HMR_7857
   dTTP [cytosol] <-> dTTP [nucleus]

2202. HMR_7860
   dCTP [cytosol] <-> dCTP [nucleus]

2203. HMR_7861
   dATP [cytosol] <-> dATP [nucleus]

2204. HMR_7862
   dGTP [cytosol] <-> dGTP [nucleus]

2205. HMR_7877
   dIDP [cytosol] <-> dIDP [nucleus]

2206. HMR_8028
   [protein]-N6,N6,N6-trimethyl-L-lysine [nucleus] -> [protein]-N6,N6,N6-trimethyl-L-lysine [endoplasmic reticulum]

2207. HMR_8082
   cGMP [cytosol] <-> cGMP [nucleus]

2208. HMR_8412
   O2- [cytosol] <-> O2- [nucleus]

2209. HMR_8639
   DNA [cytosol] <-> DNA [nucleus]
   Genes: NUP153 and RAE1 and NUP107 and NUP62 and AAAS and NUP160 and TPR and NUP214 and LOC111187540 and POM121C and NUP98 and NUP133 and NUP93 and NUP43 and NUP188 and NUP85 and ENSDLEG00000009821 and GLE1 and NUP155 and NUP35 and AHCTF1 and NUP37 and NUP58 and SEC13 and NUP54 and NUP50 and NDC1 and NUP88 and ENSDLEG00000019486 and NUP205

2210. HMR_8789
   nicotinamide D-ribonucleotide [cytosol] <-> nicotinamide D-ribonucleotide [nucleus]

2211. HMR_8837
   phosphatidylinositol-4,5-bisphosphate [cytosol] <-> phosphatidylinositol-4,5-bisphosphate [nucleus]

2212. HMR_8838
   1-phosphatidyl-1D-myo-inositol-4-phosphate [cytosol] <-> 1-phosphatidyl-1D-myo-inositol-4-phosphate [nucleus]

2213. HMR_8839
   1D-myo-inositol-1,3,4,5,6-pentakisphosphate [cytosol] <-> 1D-myo-inositol-1,3,4,5,6-pentakisphosphate [nucleus]

2214. HMR_8840
   1D-myo-inositol-1,3,4,6-tetrakisphosphate [cytosol] <-> 1D-myo-inositol-1,3,4,6-tetrakisphosphate [nucleus]

2215. HMR_8841
   1D-myo-inositol-1,4-bisphosphate [cytosol] <-> 1D-myo-inositol-1,4-bisphosphate [nucleus]

2216. HMR_8842
   inositol-1-phosphate [cytosol] <-> inositol-1-phosphate [nucleus]

2217. HMR_8843
   myo-inositol-hexakisphosphate [cytosol] <-> myo-inositol-hexakisphosphate [nucleus]

2218. HMR_8844
   1D-myo-inositol-bisdiphosphate-tetrakisphosphate [cytosol] <-> 1D-myo-inositol-bisdiphosphate-tetrakisphosphate [nucleus]

2219. HMR_8845
   triphosphate [cytosol] <-> triphosphate [nucleus]

2220. HMR_8909
   IDP [cytosol] <-> IDP [nucleus]

2221. HMR_9673
   tetrahydrobiopterin [nucleus] <-> tetrahydrobiopterin [cytosol]

2222. Transport of 5,6,7,8-Tetrahydrobiopterin
   tetrahydrobiopterin [cytosol] <-> tetrahydrobiopterin [extracellular]
   Evidence: PMID 24870542

2223. HMR 9674
   1,2-diacylglycerol-LD-TAG pool [nucleus] -> 1,2-diacylglycerol-LD-TAG pool [cytosol]

2224. Diacylglycerol Transport, EC 2.7.1.107
   1,2-diacylglycerol-LD-TAG pool [extracellular] <-> 1,2-diacylglycerol-LD-TAG pool [cytosol]

2225. HMR_8638
   se-adenosylselenomethionine [cytosol] <-> se-adenosylselenomethionine [nucleus]

2226. HMR_8642
   se-adenosyl-L-selenohomocysteine [cytosol] <-> se-adenosyl-L-selenohomocysteine [nucleus]

2227. HMR_4314
   D-glucitol [cytosol] <-> D-glucitol [lysosome]
   Genes: COPB2 or COPB1 or COPE or COPG2 or COPG1 or COPA or ARCN1

2228. HMR_9016
   NADPH [cytosol] -> NADPH [lysosome]

2229. HMR_9018
   ADP [cytosol] -> ADP [lysosome]

2230. HMR_0791
   D-galactosyl-N-acylsphingosine [cytosol] <-> D-galactosyl-N-acylsphingosine [lysosome]

2231. HMR_0796
   SM pool [cytosol] <-> SM pool [lysosome]

2232. HMR 5249
   SM pool [lysosome] -> SM pool [endoplasmic reticulum]

2233. HMR 0771
   SM pool [cytosol] <-> SM pool [endoplasmic reticulum]

2234. HMR_0798
   sphingosine [cytosol] <-> sphingosine [lysosome]

2235. HMR_0802
   globotriaosylceramide [cytosol] <-> globotriaosylceramide [lysosome]

2236. HMR 0831
   GM1 [cytosol] <-> GM1 [lysosome]

2237. HMR 0913
   psychosine [cytosol] <-> psychosine [lysosome]

2238. HMR_0929
   PAPS [cytosol] <-> PAPS [lysosome]

2239. HMR_2040
   estrone [cytosol] <-> estrone [lysosome]

2240. HMR 2087
   4-hydroxy-17beta-estradiol [cytosol] <-> 4-hydroxy-17beta-estradiol [lysosome]

2241. HMR 2090
   17beta-estradiol-3,4-semiquinone [cytosol] <-> 17beta-estradiol-3,4-semiquinone [lysosome]

2242. HMR_2101
   17beta-estradiol-2,3-semiquinone [cytosol] <-> 17beta-estradiol-2,3-semiquinone [lysosome]

2243. HMR_3987
   chitobiose [extracellular] -> chitobiose [lysosome]
   Evidence: PMID 17267599

2244. HMR_4887
   H2O [cytosol] -> H2O [lysosome]
   Evidence: PMID 3888072, 4684694

2245. HMR_4903
   O2 [cytosol] <-> O2 [lysosome]

2246. HMR_4907
   ADP [lysosome] + ATP [cytosol] -> ADP [cytosol] + ATP [lysosome]
   Genes: ENSDLEG00000003681 or NME5 or NME4 or NME3 or ENSDLEG00000007699 or AK9 or NME6 or NME7
   Evidence: PMID 1459, 18406340, 8132483, 14598172

2247. HMR_4962
   N-acetylglucosamine [lysosome] -> N-acetylglucosamine [cytosol]
   Evidence: PMID 3988731, 6706970, 7050120

2248. HMR_4960
   N-acetylglucosamine [cytosol] <-> N-acetylglucosamine [endoplasmic reticulum]
   Evidence: PMID 3988731, 6706970, 7050120

2249. HMR_4961
   N-acetylglucosamine [lysosome] <-> N-acetylglucosamine [endoplasmic reticulum]
   Evidence: PMID 3988731, 6706970, 7050120

2250. HMR_5047
   Pi [lysosome] -> Pi [cytosol]
   Genes: ENSDLEG00000007607
   Evidence: PMID 8691743

2251. HMR_5048
   arginine [lysosome] -> arginine [cytosol]
   Genes: LOC111183115
   Evidence: PMID 17466261, 7718542, 10049700, 10072483, 10391915, 10574970, 11004451, 11311135, 11389679, 11557028, 11564694, 11742812, 11827462, 12117417, 12824232, 14574404, 14770310, 7690540, 9751058, 9759917, 12883891, 16288981, 1904693, 4424190, 6432599, 9868191, 15465786, 16082501

2252. HMR_5049
   asparagine [lysosome] -> asparagine [cytosol]
   Genes: LOC111183115
   Evidence: PMID 11452978

2253. HMR_5050
   aspartate [lysosome] -> aspartate [cytosol]
   Genes: LOC111183115

2254. HMR_5051
   cysteine [lysosome] -> cysteine [cytosol]
   Genes: LOC111183115
   Evidence: PMID 911815

2255. HMR_5052
   glutamine [lysosome] -> glutamine [cytosol]
   Genes: LOC111183115
   Evidence: PMID 11311135, 11742806, 15280038, 16785209, 9829974

2256. HMR_5053
   glycine [lysosome] -> glycine [cytosol]
   Genes: LOC111183115
   Evidence: PMID 16171773, 911815

2257. HMR_5054
   histidine [lysosome] -> histidine [cytosol]
   Genes: LOC111183115
   Evidence: PMID 14770310, 11004451, 15465786, 16082501, 17466261, 7718542, 10049700, 10072483, 10391915, 10574970, 11311135, 11389679, 11557028, 11564694, 11742812, 11827462, 12117417, 12824232, 14574404, 7690540, 9751058, 9759917, 12883891, 16288981, 1904693, 4424190, 6432599, 9868191

2258. HMR_5055
   leucine [lysosome] -> leucine [cytosol]
   Genes: LOC111183115
   Evidence: PMID 911815, 12930836, 16288981

2259. HMR_5056
   lysine [lysosome] -> lysine [cytosol]
   Genes: LOC111183115
   Evidence: PMID 17466261, 7718542, 10049700, 10072483, 10391915, 10574970, 11004451, 11311135, 11389679, 11557028, 11564694, 11742812, 11827462, 12117417, 12824232, 14574404, 14770310, 7690540, 9751058, 9759917, 12883891, 16288981, 1904693, 4424190, 6432599, 9868191, 15465786, 16082501

2260. HMR_5057
   methionine [lysosome] -> methionine [cytosol]
   Genes: LOC111183115
   Evidence: PMID 12930836, 16288981, 911815, 10049700, 10574970, 11389679, 11557028, 11564694, 12824232, 14574404

2261. HMR_5058
   phenylalanine [lysosome] -> phenylalanine [cytosol]
   Genes: LOC111183115
   Evidence: PMID 10049700, 10574970, 11389679, 11557028, 11564694, 12824232, 14574404

2262. HMR_5059
   proline [lysosome] -> proline [cytosol]
   Genes: LOC111183115
   Evidence: PMID 11004451, 911815

2263. HMR_5060
   serine [lysosome] -> serine [cytosol]
   Genes: LOC111183115
   Evidence: PMID 11004451, 911815

2264. HMR_5061
   tryptophan [lysosome] -> tryptophan [cytosol]
   Genes: LOC111183115

2265. HMR_5062
   tyrosine [lysosome] -> tyrosine [cytosol]
   Genes: LOC111183115 or OCA2
   Evidence: PMID 12930836, 16288981, 911815, 10049700, 10574970, 11389679, 11557028, 11564694, 12824232, 14574404

2266. HMR_5063
   valine [lysosome] -> valine [cytosol]
   Genes: LOC111183115

2267. HMR_5064
   alanine [lysosome] -> alanine [cytosol]
   Genes: LOC111183115
   Evidence: PMID 4684694, 911815

2268. HMR_5065
   isoleucine [lysosome] -> isoleucine [cytosol]
   Genes: LOC111183115
   Evidence: PMID 11004451, 11078698, 11311135, 11742806, 16785209, 911815

2269. HMR_5066
   threonine [lysosome] -> threonine [cytosol]
   Genes: LOC111183115
   Evidence: PMID 911815

2270. HMR_5067
   glutamate [lysosome] -> glutamate [cytosol]
   Genes: LOC111183115

2271. HMR_5226
   GM2A [cytosol] -> GM2A [lysosome]

2272. HMR_5228
   apocytochrome-C [cytosol] -> apocytochrome-C [lysosome]

2273. HMR_5230
   LPL [cytosol] -> LPL [lysosome]

2274. HMR 7199
   [protein]-L-serine [cytosol] <-> [protein]-L-serine [lysosome]

2275. HMR 7198
   [protein]-L-serine [lysosome] <-> [protein]-L-serine [endoplasmic reticulum]

2276. HMR 7432
   [protein]-L-serine [Golgi apparatus] <-> [protein]-L-serine [lysosome]

2277. HMR_7252
   D-xylose [lysosome] -> D-xylose [cytosol]

2278. HMR_7283
   [protein]-L-asparagine [cytosol] <-> [protein]-L-asparagine [lysosome]

2279. HMR_7284
   [protein]-L-asparagine [lysosome] <-> [protein]-L-asparagine [endoplasmic reticulum]

2280. HMR_7430
   mannose [lysosome] -> mannose [cytosol]

2281. HMR_4973
   mannose [cytosol] <-> mannose [extracellular]
   Genes: SLC2A2 or SLC2A1
   Evidence: PMID 12750891

2282. HMR_4975
   mannose [extracellular] + Na+ [extracellular] -> mannose [cytosol] + Na+ [cytosol]
   Genes: SLC5A9

2283. HMR_7470
   UDP-N-acetyl-D-galactosamine [cytosol] <-> UDP-N-acetyl-D-galactosamine [lysosome]

2284. HMR_7710
   adenine [cytosol] <-> adenine [lysosome]
   Genes: SLC29A3

2285. HMR 7711
   AMP [cytosol] <-> AMP [lysosome]

2286. HMR 7720
   CMP [cytosol] <-> CMP [lysosome]

2287. HMR 7724
   dTMP [cytosol] <-> dTMP [lysosome]

2288. HMR_7730
   CoA [cytosol] <-> CoA [lysosome]

2289. HMR_7732
   dephospho-CoA [cytosol] <-> dephospho-CoA [lysosome]

2290. HMR_7762
   H2O2 [cytosol] <-> H2O2 [lysosome]

2291. HMR_7799
   ATP [cytosol] + 3 H+ [cytosol] + H2O [cytosol] -> ADP [cytosol] + 4 H+ [lysosome] + Pi [cytosol]
   Genes: ATP6V0D1 or TCIRG1 or ATP6V0A1 or ATP6V0D2 or ATP6AP1 or ATP6V0B or ENSDLEG00000014025 or ENSDLEG00000014087 or ATP6V0C or ATP6V1H or ATP6V0A4

2292. HMR_7907
   de-Fuc form of PA6 [extracellular] -> de-Fuc form of PA6 [lysosome]

2293. HMR_7927
   10-formyl-THF [cytosol] <-> 10-formyl-THF [lysosome]

2294. HMR_8118
   pentaglutamyl-folate(DHF) [cytosol] -> pentaglutamyl-folate(DHF) [lysosome]

2295. HMR_8131
   dihydrofolate [cytosol] <-> dihydrofolate [lysosome]

2296. HMR_8196
   beta-GalNAc-globoside [cytosol] <-> beta-GalNAc-globoside [lysosome]

2297. HMR_8200
   alpha-GalNAc-globoside [cytosol] <-> alpha-GalNAc-globoside [lysosome]

2298. HMR_8203
   globoside [cytosol] <-> globoside [lysosome]

2299. HMR_8208
   sulfatide galactocerebroside [cytosol] <-> sulfatide galactocerebroside [lysosome]

2300. HMR_8216
   digalactosylceramide [cytosol] <-> digalactosylceramide [lysosome]

2301. HMR_8370
   N-acetylgalactosamine [lysosome] -> N-acetylgalactosamine [cytosol]

2302. HMR_8193
   N-acetylgalactosamine [cytosol] <-> N-acetylgalactosamine [Golgi apparatus]

2303. N-Acetylgalactosamine Export
   N-acetylgalactosamine [cytosol] -> N-acetylgalactosamine [extracellular]
   Evidence: PMID 25901891

2304. HMR_8491
   dAMP [cytosol] <-> dAMP [lysosome]

2305. HMR 8588
   maltose [cytosol] <-> maltose [lysosome]

2306. HMR 8590
   maltotriose [cytosol] <-> maltotriose [lysosome]

2307. HMR_8753
   methanol [cytosol] <-> methanol [lysosome]

2308. HMR_8765
   galactose [lysosome] -> galactose [cytosol]

2309. HMR_4858
   galactose [cytosol] <-> galactose [extracellular]
   Genes: SLC2A10 or SLC2A2 or SLC2A8 or SLC2A1
   Evidence: PMID 11780753, 11882499, 12750891, 16669350, 1701966, 3399500

2310. HMR_8876
   galactose [extracellular] + Na+ [extracellular] -> galactose [cytosol] + Na+ [cytosol]
   Genes: SLC5A9

2311. D-Galactose Transport via Proton Symport, EC 2.4.1.92
   galactose [extracellular] + 2 H+ [extracellular] <-> galactose [cytosol] + 2 H+ [cytosol]
   Genes: SLC5A1
   Evidence: PMID 11024018, 11034615, 12748858, 2490366, 8063771

2312. HMR_8877
   galactose [extracellular] + 2 Na+ [extracellular] -> galactose [cytosol] + 2 Na+ [cytosol]
   Genes: SLC5A1

2313. Transport of D-Galactose from Extracellular Space to Cytosol of Mucosal Cells in Small Intestine
   ATP [cytosol] + galactose [extracellular] + H2O [cytosol] + 2 Na+ [extracellular] -> ADP [cytosol] + galactose [cytosol] + H+ [cytosol] + 2 Na+ [cytosol] + Pi [cytosol]
   Genes: SLC5A1
   Evidence: PMID 20522896, 14642859

2314. HMR_8858
   UDP [cytosol] <-> UDP [lysosome]

2315. HMR_8875
   6-deoxy-L-galactose [lysosome] -> 6-deoxy-L-galactose [cytosol]

2316. HMR_8885
   glucose [lysosome] -> glucose [cytosol]

2317. HMR_5029
   glucose [cytosol] <-> glucose [extracellular]
   Genes: SLC2A10 or SLC2A6 or SLC2A5 or SLC2A2 or SLC2A8 or SLC2A9 or SLC2A11 or SLC2A12 or SLC5A2 or LOC111185702 or SLC2A1
   Evidence: PMID 11780753, 11780754, 11882499, 16314530, 16669350, 9770484

2318. HMR_5450
   glucose [extracellular] + Na+ [extracellular] -> glucose [cytosol] + Na+ [cytosol]
   Genes: SLC5A11 or SLC5A12 or SLC5A9 or SLC5A2 or SLC5A10
   Evidence: PMID 12748858

2319. HMR_7675
   glucose [cytosol] <-> glucose [Golgi apparatus]
   Genes: SLC2A1

2320. HMR_5027
   glucose [cytosol] <-> glucose [endoplasmic reticulum]
   Genes: SLC2A1
   Evidence: PMID 11780753, 11780754, 11882499, 16314530, 16669350, 9770484

2321. Glucose Transport via Membrane Vesicle, EC 3.2.1.31
   glucose [endoplasmic reticulum] -> glucose [extracellular]
   Evidence: PMID 11882499

2322. HMR_8884
   glucose [extracellular] + 2 Na+ [extracellular] -> glucose [cytosol] + 2 Na+ [cytosol]
   Genes: SLC5A1

2323. Transport of D-Glucose  via Proton Symport, EC 3.2.1.50
   glucose [extracellular] + 2 H+ [extracellular] <-> glucose [cytosol] + 2 H+ [cytosol]
   Genes: SLC5A1
   Evidence: PMID 11024018, 11034615, 12748858, 2490366, 8063771

2324. Transport of D-Glucose from Extracellular Space to Cytosol of Mucosal Cells in Small Intestine
   ATP [cytosol] + glucose [extracellular] + H2O [cytosol] + 2 Na+ [extracellular] -> ADP [cytosol] + glucose [cytosol] + H+ [cytosol] + 2 Na+ [cytosol] + Pi [cytosol]
   Genes: SLC5A1
   Evidence: PMID 20522896, 14642859

2325. HMR_8908
   H+ [cytosol] + L-iduronic acid [cytosol] <-> H+ [lysosome] + L-iduronic acid [lysosome]
   Genes: SLC17A5

2326. HMR_9672
   fatty acid pool [lysosome] -> fatty acid pool [cytosol]

2327. HMR_8720
   fatty acid pool [cytosol] -> fatty acid pool [extracellular]

2328. fatty acid pool transport (Cytosol to Peroxisome)
   fatty acid pool [cytosol] <-> fatty acid pool [peroxisome]

2329. HMR_0612
   CDP-diacylglycerol-LD-PI pool [lysosome] -> CDP-diacylglycerol-LD-PI pool [endoplasmic reticulum]

2330. HMR_5248
   TAG-LD pool [lysosome] -> TAG-LD pool [endoplasmic reticulum]
   Evidence: PMID 10856719

2331. HMR_0664
   TAG-LD pool [cytosol] <-> TAG-LD pool [endoplasmic reticulum]
   Genes: DAGLA or DAGLB
   Evidence: PMID 10856719

2332. HMR_5250
   PI pool [lysosome] -> PI pool [endoplasmic reticulum]

2333. HMR 0467
   PI pool [cytosol] <-> PI pool [endoplasmic reticulum]

2334. HMR_5251
   PC-LD pool [lysosome] -> PC-LD pool [endoplasmic reticulum]

2335. HMR_0461
   PC-LD pool [cytosol] <-> PC-LD pool [endoplasmic reticulum]
   Genes: LOC111163640

2336. HMR_5252
   PE-LD pool [lysosome] -> PE-LD pool [endoplasmic reticulum]

2337. HMR_0464
   PE-LD pool [cytosol] <-> PE-LD pool [endoplasmic reticulum]

2338. Transport of Lysophosphatidylethanolamine
   2 PE-LD pool [cytosol] <-> 2 PE-LD pool [endoplasmic reticulum]
   Genes: FABP1
   Evidence: PMID 9555061, 9054409, 9082452

2339. HMR_5253
   PS-LD pool [lysosome] -> PS-LD pool [endoplasmic reticulum]

2340. HMR_0466
   PS-LD pool [cytosol] <-> PS-LD pool [endoplasmic reticulum]

2341. HMR_5255
   2-lysolecithin pool [lysosome] -> 2-lysolecithin pool [endoplasmic reticulum]

2342. HMR_0462
   2-lysolecithin pool [cytosol] <-> 2-lysolecithin pool [endoplasmic reticulum]

2343. HMR_9738
   (10Z)-heptadecenoic acid [lysosome] -> (10Z)-heptadecenoic acid [cytosol]

2344. HMR_9739
   (11Z,14Z)-eicosadienoic acid [lysosome] -> (11Z,14Z)-eicosadienoic acid [cytosol]

2345. HMR_9740
   (11Z,14Z,17Z)-eicosatrienoic acid [lysosome] -> (11Z,14Z,17Z)-eicosatrienoic acid [cytosol]

2346. HMR_9741
   (13Z)-eicosenoic acid [lysosome] -> (13Z)-eicosenoic acid [cytosol]

2347. HMR_9742
   (13Z)-octadecenoic acid [lysosome] -> (13Z)-octadecenoic acid [cytosol]

2348. HMR_9743
   (13Z,16Z)-docosadienoic acid [lysosome] -> (13Z,16Z)-docosadienoic acid [cytosol]

2349. HMR_9744
   (4Z,7Z,10Z,13Z,16Z)-DPA [lysosome] -> (4Z,7Z,10Z,13Z,16Z)-DPA [cytosol]

2350. HMR_9745
   (6Z,9Z)-octadecadienoic acid [lysosome] -> (6Z,9Z)-octadecadienoic acid [cytosol]

2351. HMR_9746
   (6Z,9Z,12Z,15Z,18Z)-TPA [lysosome] -> (6Z,9Z,12Z,15Z,18Z)-TPA [cytosol]

2352. HMR_9747
   (6Z,9Z,12Z,15Z,18Z,21Z)-THA [lysosome] -> (6Z,9Z,12Z,15Z,18Z,21Z)-THA [cytosol]

2353. HMR_9748
   (7Z)-octadecenoic acid [lysosome] -> (7Z)-octadecenoic acid [cytosol]

2354. HMR_9749
   (7Z)-tetradecenoic acid [lysosome] -> (7Z)-tetradecenoic acid [cytosol]

2355. HMR_9750
   (9E)-tetradecenoic acid [lysosome] -> (9E)-tetradecenoic acid [cytosol]

2356. HMR_9751
   (9Z,12Z,15Z,18Z)-TTA [lysosome] -> (9Z,12Z,15Z,18Z)-TTA [cytosol]

2357. HMR_9752
   (9Z,12Z,15Z,18Z,21Z)-TPA [lysosome] -> (9Z,12Z,15Z,18Z,21Z)-TPA [cytosol]

2358. HMR_9753
   10,13,16,19-docosatetraenoic acid [lysosome] -> 10,13,16,19-docosatetraenoic acid [cytosol]

2359. HMR_9754
   10,13,16-docosatriynoic acid [lysosome] -> 10,13,16-docosatriynoic acid [cytosol]

2360. HMR_9755
   12,15,18,21-tetracosatetraenoic acid [lysosome] -> 12,15,18,21-tetracosatetraenoic acid [cytosol]

2361. HMR_9756
   13,16,19-docosatrienoic acid [lysosome] -> 13,16,19-docosatrienoic acid [cytosol]

2362. HMR_9757
   7-palmitoleic acid [lysosome] -> 7-palmitoleic acid [cytosol]

2363. HMR_9758
   8,11-eicosadienoic acid [lysosome] -> 8,11-eicosadienoic acid [cytosol]

2364. HMR_9759
   9-eicosenoic acid [lysosome] -> 9-eicosenoic acid [cytosol]

2365. HMR_9760
   9-heptadecylenic acid [lysosome] -> 9-heptadecylenic acid [cytosol]

2366. HMR_9761
   adrenic acid [lysosome] -> adrenic acid [cytosol]

2367. HMR_9762
   arachidonate [lysosome] -> arachidonate [cytosol]

2368. HMR_9763
   behenic acid [lysosome] -> behenic acid [cytosol]

2369. HMR_9764
   cerotic acid [lysosome] -> cerotic acid [cytosol]

2370. HMR_9765
   cis-cetoleic acid [lysosome] -> cis-cetoleic acid [cytosol]

2371. HMR_9766
   cis-erucic acid [lysosome] -> cis-erucic acid [cytosol]

2372. HMR_9767
   cis-gondoic acid [lysosome] -> cis-gondoic acid [cytosol]

2373. HMR_9768
   cis-vaccenic acid [lysosome] -> cis-vaccenic acid [cytosol]

2374. HMR_9769
   DHA [lysosome] -> DHA [cytosol]

2375. HMR_9770
   dihomo-gamma-linolenate [lysosome] -> dihomo-gamma-linolenate [cytosol]

2376. HMR_9771
   DPA [lysosome] -> DPA [cytosol]

2377. HMR_9772
   eicosanoate [lysosome] -> eicosanoate [cytosol]

2378. HMR_9773
   elaidate [lysosome] -> elaidate [cytosol]

2379. HMR_9774
   EPA [lysosome] -> EPA [cytosol]

2380. HMR_9775
   gamma-linolenate [lysosome] -> gamma-linolenate [cytosol]

2381. HMR_9776
   henicosanoic acid [lysosome] -> henicosanoic acid [cytosol]

2382. HMR_9777
   lauric acid [lysosome] -> lauric acid [cytosol]

2383. HMR_9778
   lignocerate [lysosome] -> lignocerate [cytosol]

2384. HMR_9779
   linoleate [lysosome] -> linoleate [cytosol]

2385. HMR_9780
   linolenate [lysosome] -> linolenate [cytosol]

2386. HMR_9781
   margaric acid [lysosome] -> margaric acid [cytosol]

2387. HMR_9782
   mead acid [lysosome] -> mead acid [cytosol]

2388. HMR_9783
   myristic acid [lysosome] -> myristic acid [cytosol]

2389. HMR_9784
   nervonic acid [lysosome] -> nervonic acid [cytosol]

2390. HMR_0339
   ATP [cytosol] + H2O [cytosol] + nervonic acid [cytosol] -> ADP [cytosol] + H+ [cytosol] + nervonic acid [extracellular] + Pi [cytosol]
   Genes: ABCA1

2391. HMR_0336
   nervonic acid [extracellular] -> nervonic acid [cytosol]
   Genes: ENSDLEG00000000681 or SLC27A6 or SLC27A1 or LOC111164620 or FABP5 or FABP4 or SLC27A3 or FABP7 or SLC27A4 or FABP1 or FABP2 or FABP3

2392. HMR_8947, EC 6.2.1.-
   Na+ [extracellular] + nervonic acid [extracellular] -> Na+ [cytosol] + nervonic acid [cytosol]
   Genes: SLC27A6 or SLC27A1 or SLC27A3 or SLC27A4

2393. Transport of 15-Tetracosenoate, Diffusion
   ATP [cytosol] + H2O [cytosol] + nervonic acid [extracellular] -> ADP [cytosol] + H+ [cytosol] + nervonic acid [cytosol] + Pi [cytosol]
   Genes: SLC27A6 or SLC27A1 or SLC27A2 or SLC27A5 or SLC27A3 or SLC27A4
   Evidence: PMID 16868315, 17901542, 17495600

2394. HMR_9785
   nonadecylic acid [lysosome] -> nonadecylic acid [cytosol]

2395. HMR 0281
   ATP [cytosol] + H2O [cytosol] + nonadecylic acid [cytosol] -> ADP [cytosol] + H+ [cytosol] + nonadecylic acid [extracellular] + Pi [cytosol]
   Genes: ABCA1

2396. HMR 0278
   nonadecylic acid [extracellular] -> nonadecylic acid [cytosol]
   Genes: ENSDLEG00000000681 or SLC27A6 or SLC27A1 or LOC111164620 or FABP5 or FABP4 or SLC27A3 or FABP7 or SLC27A4 or FABP1 or FABP2 or FABP3

2397. HMR_9786
   oleate [lysosome] -> oleate [cytosol]

2398. HMR_0265
   ATP [cytosol] + H2O [cytosol] + oleate [cytosol] -> ADP [cytosol] + H+ [cytosol] + oleate [extracellular] + Pi [cytosol]
   Genes: ABCA1
   Evidence: PMID 16858612

2399. HMR_0262
   oleate [extracellular] -> oleate [cytosol]
   Genes: ENSDLEG00000000681 or SLC27A6 or SLC27A1 or LOC111164620 or FABP5 or FABP4 or SLC27A3 or FABP7 or SLC27A4 or FABP1 or FABP2 or FABP3
   Evidence: PMID 12883891, 12856180, 11023036, 1554704, 18021224, 4553030, 793184, 8725559, 8781017, 12739169

2400. HMR_8940, EC 6.2.1.-
   Na+ [extracellular] + oleate [extracellular] -> Na+ [cytosol] + oleate [cytosol]
   Genes: SLC27A6 or SLC27A1 or SLC27A3 or SLC27A4

2401. Uptake of Octadecenoate
   ATP [cytosol] + CoA [cytosol] + oleate [extracellular] -> AMP [cytosol] + oleoyl-CoA [cytosol] + PPi [cytosol]
   Genes: SLC27A4
   Evidence: PMID 10518211, 20086080, 12856180

2402. Fatty Acid Intracellular Transport
   oleoyl-CoA [cytosol] <-> oleoyl-CoA [peroxisome]

2403. Postulated Transport Reaction, EC 2.3.1.86
   oleoyl-CoA [cytosol] <-> oleoyl-CoA [mitochondria]

2404. HMR_9787
   omega-3-arachidonic acid [lysosome] -> omega-3-arachidonic acid [cytosol]

2405. HMR 0359
   ATP [cytosol] + H2O [cytosol] + omega-3-arachidonic acid [cytosol] -> ADP [cytosol] + H+ [cytosol] + omega-3-arachidonic acid [extracellular] + Pi [cytosol]
   Genes: ABCA1

2406. HMR_0356
   omega-3-arachidonic acid [extracellular] -> omega-3-arachidonic acid [cytosol]
   Genes: ENSDLEG00000000681 or SLC27A6 or SLC27A1 or LOC111164620 or FABP5 or FABP4 or SLC27A3 or FABP7 or SLC27A4 or FABP1 or FABP2 or FABP3

2407. HMR_9788
   palmitate [lysosome] -> palmitate [cytosol]

2408. HMR_9789
   palmitolate [lysosome] -> palmitolate [cytosol]

2409. HMR_9790
   pentadecylic acid [lysosome] -> pentadecylic acid [cytosol]

2410. HMR 0215
   ATP [cytosol] + H2O [cytosol] + pentadecylic acid [cytosol] -> ADP [cytosol] + H+ [cytosol] + pentadecylic acid [extracellular] + Pi [cytosol]
   Genes: ABCA1

2411. HMR_0212
   pentadecylic acid [extracellular] -> pentadecylic acid [cytosol]
   Genes: ENSDLEG00000000681 or SLC27A6 or SLC27A1 or LOC111164620 or FABP5 or FABP4 or SLC27A3 or FABP7 or SLC27A4 or FABP1 or FABP2 or FABP3

2412. HMR_9791
   physeteric acid [lysosome] -> physeteric acid [cytosol]

2413. HMR 0211
   ATP [cytosol] + H2O [cytosol] + physeteric acid [cytosol] -> ADP [cytosol] + H+ [cytosol] + physeteric acid [extracellular] + Pi [cytosol]
   Genes: ABCA1

2414. HMR 0208
   physeteric acid [extracellular] -> physeteric acid [cytosol]
   Genes: ENSDLEG00000000681 or SLC27A6 or SLC27A1 or LOC111164620 or FABP5 or FABP4 or SLC27A3 or FABP7 or SLC27A4 or FABP1 or FABP2 or FABP3

2415. HMR_9792
   stearate [lysosome] -> stearate [cytosol]

2416. HMR 0253
   ATP [cytosol] + H2O [cytosol] + stearate [cytosol] -> ADP [cytosol] + H+ [cytosol] + Pi [cytosol] + stearate [extracellular]
   Genes: ABCA1
   Evidence: PMID 16858612

2417. HMR_0248
   stearate [extracellular] -> stearate [cytosol]
   Genes: ENSDLEG00000000681 or SLC27A6 or SLC27A1 or LOC111164620 or FABP5 or FABP4 or SLC27A3 or FABP7 or SLC27A4 or FABP1 or FABP2 or FABP3
   Evidence: PMID 12883891, 12856180, 11023036, 1554704, 18021224, 4553030, 793184, 8725559, 8781017, 12739169

2418. HMR_8941, EC 6.2.1.-
   Na+ [extracellular] + stearate [extracellular] -> Na+ [cytosol] + stearate [cytosol]
   Genes: SLC27A6 or SLC27A1 or SLC27A3 or SLC27A4

2419. Uptake of Octadecanoate (N-C18:0), EC 6.2.1.3
   ATP [cytosol] + CoA [cytosol] + stearate [extracellular] -> AMP [cytosol] + PPi [cytosol] + stearoyl-CoA [cytosol]
   Evidence: PMID 10518211, 20086080, 12856180

Subsystem: Transport reactions